CTP biosynthesis via de novo pathway in Tersicoccus phoenicis

Class: Pyrimidine metabolism. Proteins placed by automatic annotation (unreviewed entries).

Sub-pathway: UDP from UMP (UMPK route)
Step 1 of 1: UMP kinase (EC 2.7.4.22). Genes: pyrH (BKD30_09920, A0A1R1L9G6)
  UMP + ATP = UDP + ADP [RHEA:24400]

Sub-pathway: CTP from UDP
Step 2 of 2: CTP synthase (glutamine hydrolyzing) (EC 6.3.4.2). Genes: pyrG (BKD30_12515, A0A1R1L7E5)
  UTP + L-glutamine + ATP + H2O = CTP + L-glutamate + ADP + phosphate + 2 H(+) [RHEA:26426]
  UTP + NH4(+) + ATP = CTP + ADP + phosphate + 2 H(+) [RHEA:16597]
  L-glutamine + H2O = L-glutamate + NH4(+) [RHEA:15889]
